AGORA2 Lactobacillus gasseri ERR2221406: Fatty acid oxidation
Organism: Lactobacillus gasseri ERR2221406
9 reactions and 1 gene.
Reactions are grouped by the subsystem they have in other AGORA2 strains.

- Acetyl-CoA + Butanoyl-CoA <=> 3-Oxohexanoyl-CoA + CoA in the cytoplasm. acetyl-CoA C-acyltransferase (butanoyl-CoA) (r) (EC 2.3.1.16), encoded by ERR2221406.contigs.RAST.CDS.191 or ERR2221406.contigs.RAST.CDS.191.
- Acetyl-CoA + Hexanoyl-CoA (n-C6:0CoA) <=> 3-Oxooctanoyl-CoA + CoA in the cytoplasm. acetyl-CoA C-acyltransferase (hexanoyl-CoA) (r) (EC 2.3.1.16), encoded by ERR2221406.contigs.RAST.CDS.191.
- Acetyl-CoA + Octanoyl-CoA (n-C8:0CoA) <=> 3-Oxodecanoyl-CoA + CoA in the cytoplasm. acetyl-CoA C-acyltransferase (octanoyl-CoA) (r) (EC 2.3.1.16), encoded by ERR2221406.contigs.RAST.CDS.191.
- Acetyl-CoA + Decanoyl-CoA (n-C10:0CoA) <=> 3-Oxododecanoyl-CoA + CoA in the cytoplasm. acetyl-CoA C-acyltransferase (decanoyl-CoA) (r) (EC 2.3.1.16), encoded by ERR2221406.contigs.RAST.CDS.191.
- Acetyl-CoA + Dodecanoyl-CoA (n-C12:0CoA) <=> 3-Oxotetradecanoyl-CoA + CoA in the cytoplasm. acetyl-CoA C-acyltransferase (dodecanoyl-CoA) (r) (EC 2.3.1.16), encoded by ERR2221406.contigs.RAST.CDS.191.
- Acetyl-CoA + Tetradecanoyl-CoA (n-C14:0CoA) <=> 3-oxopalmitoyl-CoA(4-) + CoA in the cytoplasm. acetyl-CoA C-acyltransferase (tetradecanoyl-CoA) (r) (EC 2.3.1.16), encoded by ERR2221406.contigs.RAST.CDS.191.
- Acetyl-CoA + ATP + Bicarbonate => ADP + H+ + Malonyl-CoA + phosphate in the cytoplasm. Acetyl Coenzyme A Carboxylase (EC 6.4.1.2), no gene assigned.
- acyl carrier protein + Malonyl-CoA <=> CoA + Malonyl-[acyl-carrier protein] in the cytoplasm. Malonyl Coenzyme A-Acp Transacylase (EC 2.3.1.85), no gene assigned.
- acyl carrier protein + Acetyl-CoA <=> Acetyl-ACP + CoA in the cytoplasm. Acetyl Coenzyme A Acp Transacylase (EC 2.3.1.38), no gene assigned.